Metabolic network seed_Opt71421_1 of Haemophilus influenzae (strain ATCC 51907 / DSM 11121 / KW20 / Rd): one group of reactions.

- Acetyl-CoA:carbon-dioxide ligase (ADP-forming) (rxn06673): acetyl-CoA + Carboxybiotin-carboxyl-carrier protein <=> malonyl-CoA + Holo-[carboxylase] [cytoplasm]. Genes: peg.1205 and peg.381

Group: Ligases: forming carbon-carbon bonds (EC 6.4)
